Pathway: Fatty acid degradation - Pseudomonas lundensis
KEGG pathway plq00071
Organism: Pseudomonas lundensis (Prokaryotes > Bacteria > other Gammaproteobacteria > Pseudomonas)
Derived from the reference map by orthology, which does not show that the pathway is active here.
Class: Metabolism > Lipid metabolism

beta-Oxidation (module M00087, complete in this genome):
(1) Palmitoyl-CoA => trans-Hexadec-2-enoyl-CoA. Palmitoyl-CoA + FAD <=> trans-Hexadec-2-enoyl-CoA + FADH2 (R01279, EC 1.3.8.7, 1.3.99.-). Catalysed by acyl-CoA dehydrogenase: AA042_17395; acyl-CoA dehydrogenase: fadE (AA042_03600).
(2) trans-Hexadec-2-enoyl-CoA <=> (S)-3-Hydroxyhexadecanoyl-CoA. (S)-3-Hydroxyhexadecanoyl-CoA <=> trans-Hexadec-2-enoyl-CoA + H2O (R04738, EC 4.2.1.17). Catalysed by enoyl-CoA hydratase: AA042_00270; 3-hydroxyacyl-CoA dehydrogenase / enoyl-CoA hydratase / 3-hydroxybutyryl-CoA epimerase / enoyl-CoA isomerase: AA042_02990.
(3) (S)-3-Hydroxyhexadecanoyl-CoA <=> 3-Oxopalmitoyl-CoA. (S)-3-Hydroxyhexadecanoyl-CoA + NAD+ <=> 3-Oxopalmitoyl-CoA + NADH + H+ (R04737, EC 1.1.1.35). Catalysed by 3-hydroxyacyl-CoA dehydrogenase / enoyl-CoA hydratase / 3-hydroxybutyryl-CoA epimerase / enoyl-CoA isomerase: AA042_02990.
(4) 3-Oxopalmitoyl-CoA <=> Tetradecanoyl-CoA + Acetyl-CoA. Tetradecanoyl-CoA + Acetyl-CoA <=> CoA + 3-Oxopalmitoyl-CoA (R03991, EC 2.3.1.16). Catalysed by acetyl-CoA acyltransferase: fadA (AA042_02985).
(5) Tetradecanoyl-CoA => trans-Tetradec-2-enoyl-CoA. Tetradecanoyl-CoA + FAD <=> trans-Tetradec-2-enoyl-CoA + FADH2 (R03990, EC 1.3.8.7, 1.3.99.-). Catalysed by acyl-CoA dehydrogenase: AA042_17395; acyl-CoA dehydrogenase: fadE.
(6) trans-Tetradec-2-enoyl-CoA <=> (S)-3-Hydroxytetradecanoyl-CoA. (S)-3-Hydroxytetradecanoyl-CoA <=> trans-Tetradec-2-enoyl-CoA + H2O (R04740, EC 4.2.1.17). Catalysed by enoyl-CoA hydratase: AA042_00270; 3-hydroxyacyl-CoA dehydrogenase / enoyl-CoA hydratase / 3-hydroxybutyryl-CoA epimerase / enoyl-CoA isomerase: AA042_02990.
(7) (S)-3-Hydroxytetradecanoyl-CoA <=> 3-Oxotetradecanoyl-CoA. (S)-3-Hydroxytetradecanoyl-CoA + NAD+ <=> 3-Oxotetradecanoyl-CoA + NADH (R04739, EC 1.1.1.35). Catalysed by 3-hydroxyacyl-CoA dehydrogenase / enoyl-CoA hydratase / 3-hydroxybutyryl-CoA epimerase / enoyl-CoA isomerase: AA042_02990.
(8) 3-Oxotetradecanoyl-CoA <=> Lauroyl-CoA + Acetyl-CoA. Lauroyl-CoA + Acetyl-CoA <=> CoA + 3-Oxotetradecanoyl-CoA (R03858, EC 2.3.1.16). Catalysed by acetyl-CoA acyltransferase: fadA.
(9) Lauroyl-CoA => 2-trans-Dodecenoyl-CoA. Lauroyl-CoA + FAD <=> 2-trans-Dodecenoyl-CoA + FADH2 (R03857, EC 1.3.8.7, 1.3.99.-). Catalysed by acyl-CoA dehydrogenase: AA042_17395; acyl-CoA dehydrogenase: fadE.
(10) 2-trans-Dodecenoyl-CoA <=> (S)-3-Hydroxydodecanoyl-CoA. (S)-3-Hydroxydodecanoyl-CoA <=> 2-trans-Dodecenoyl-CoA + H2O (R04170, EC 4.2.1.17). Catalysed by enoyl-CoA hydratase: AA042_00270; 3-hydroxyacyl-CoA dehydrogenase / enoyl-CoA hydratase / 3-hydroxybutyryl-CoA epimerase / enoyl-CoA isomerase: AA042_02990.
(11) (S)-3-Hydroxydodecanoyl-CoA <=> 3-Oxododecanoyl-CoA. (S)-3-Hydroxydodecanoyl-CoA + NAD+ <=> 3-Oxododecanoyl-CoA + NADH + H+ (R04741, EC 1.1.1.35). Catalysed by 3-hydroxyacyl-CoA dehydrogenase / enoyl-CoA hydratase / 3-hydroxybutyryl-CoA epimerase / enoyl-CoA isomerase: AA042_02990.
(12) 3-Oxododecanoyl-CoA <=> Decanoyl-CoA + Acetyl-CoA. Decanoyl-CoA + Acetyl-CoA <=> CoA + 3-Oxododecanoyl-CoA (R04742, EC 2.3.1.16). Catalysed by acetyl-CoA acyltransferase: fadA.
(13) Decanoyl-CoA => trans-Dec-2-enoyl-CoA. Decanoyl-CoA + FAD <=> trans-Dec-2-enoyl-CoA + FADH2 (R04754, EC 1.3.8.7, 1.3.99.-). Catalysed by acyl-CoA dehydrogenase: AA042_17395; acyl-CoA dehydrogenase: fadE.
(14) trans-Dec-2-enoyl-CoA <=> (S)-Hydroxydecanoyl-CoA. (S)-Hydroxydecanoyl-CoA <=> trans-Dec-2-enoyl-CoA + H2O (R04744, EC 4.2.1.17). Catalysed by enoyl-CoA hydratase: AA042_00270; 3-hydroxyacyl-CoA dehydrogenase / enoyl-CoA hydratase / 3-hydroxybutyryl-CoA epimerase / enoyl-CoA isomerase: AA042_02990.
(15) (S)-Hydroxydecanoyl-CoA <=> 3-Oxodecanoyl-CoA. Reaction R04743. No gene is listed for this step.
(16) 3-Oxodecanoyl-CoA <=> Octanoyl-CoA + Acetyl-CoA. Octanoyl-CoA + Acetyl-CoA <=> CoA + 3-Oxodecanoyl-CoA (R03778, EC 2.3.1.16). Catalysed by acetyl-CoA acyltransferase: fadA.
(17) Octanoyl-CoA => trans-Oct-2-enoyl-CoA. Octanoyl-CoA + FAD <=> trans-Oct-2-enoyl-CoA + FADH2 (R03777, EC 1.3.8.7, 1.3.99.-). Catalysed by acyl-CoA dehydrogenase: AA042_17395; acyl-CoA dehydrogenase: fadE.
(18) trans-Oct-2-enoyl-CoA <=> (S)-3-Hydroxyoctanoyl-CoA. (S)-3-Hydroxyoctanoyl-CoA <=> trans-Oct-2-enoyl-CoA + H2O (R04746, EC 4.2.1.17). Catalysed by enoyl-CoA hydratase: AA042_00270; 3-hydroxyacyl-CoA dehydrogenase / enoyl-CoA hydratase / 3-hydroxybutyryl-CoA epimerase / enoyl-CoA isomerase: AA042_02990.
(19) (S)-3-Hydroxyoctanoyl-CoA <=> 3-Oxooctanoyl-CoA. (S)-3-Hydroxyoctanoyl-CoA + NAD+ <=> 3-Oxooctanoyl-CoA + NADH + H+ (R04745, EC 1.1.1.35). Catalysed by 3-hydroxyacyl-CoA dehydrogenase / enoyl-CoA hydratase / 3-hydroxybutyryl-CoA epimerase / enoyl-CoA isomerase: AA042_02990.
(20) 3-Oxooctanoyl-CoA <=> Hexanoyl-CoA + Acetyl-CoA. Hexanoyl-CoA + Acetyl-CoA <=> CoA + 3-Oxooctanoyl-CoA (R04747, EC 2.3.1.16). Catalysed by acetyl-CoA acyltransferase: fadA.
(21) Hexanoyl-CoA => trans-Hex-2-enoyl-CoA. Hexanoyl-CoA + FAD <=> trans-Hex-2-enoyl-CoA + FADH2 (R04751, EC 1.3.8.1, 1.3.8.7, 1.3.99.-). Catalysed by butyryl-CoA dehydrogenase: AA042_00275; acyl-CoA dehydrogenase: AA042_17395; acyl-CoA dehydrogenase: fadE.
(22) trans-Hex-2-enoyl-CoA <=> (S)-Hydroxyhexanoyl-CoA. (S)-Hydroxyhexanoyl-CoA <=> trans-Hex-2-enoyl-CoA + H2O (R04749, EC 4.2.1.17). Catalysed by enoyl-CoA hydratase: AA042_00270; 3-hydroxyacyl-CoA dehydrogenase / enoyl-CoA hydratase / 3-hydroxybutyryl-CoA epimerase / enoyl-CoA isomerase: AA042_02990.
(23) (S)-Hydroxyhexanoyl-CoA <=> 3-Oxohexanoyl-CoA. (S)-Hydroxyhexanoyl-CoA + NAD+ <=> 3-Oxohexanoyl-CoA + NADH + H+ (R04748, EC 1.1.1.35). Catalysed by 3-hydroxyacyl-CoA dehydrogenase / enoyl-CoA hydratase / 3-hydroxybutyryl-CoA epimerase / enoyl-CoA isomerase: AA042_02990.
(24) 3-Oxohexanoyl-CoA <=> Butanoyl-CoA + Acetyl-CoA. Acetyl-CoA + Butanoyl-CoA <=> CoA + 3-Oxohexanoyl-CoA (R01177, EC 2.3.1.16, 2.3.1.9). Catalysed by acetyl-CoA C-acetyltransferase: AA042_00475, AA042_00455, AA042_00280, AA042_19370, AA042_13365, AA042_14065; acetyl-CoA acyltransferase: fadA.
(25) Butanoyl-CoA => Crotonoyl-CoA. Butanoyl-CoA + FAD <=> FADH2 + Crotonoyl-CoA (R01175, EC 1.3.8.1, 1.3.8.7, 1.3.99.-). Catalysed by butyryl-CoA dehydrogenase: AA042_00275; acyl-CoA dehydrogenase: AA042_17395; acyl-CoA dehydrogenase: fadE.
(26) Crotonoyl-CoA <=> (S)-3-Hydroxybutanoyl-CoA. (S)-3-Hydroxybutanoyl-CoA <=> Crotonoyl-CoA + H2O (R03026, EC 4.2.1.17). Catalysed by enoyl-CoA hydratase: AA042_00270; 3-hydroxyacyl-CoA dehydrogenase / enoyl-CoA hydratase / 3-hydroxybutyryl-CoA epimerase / enoyl-CoA isomerase: AA042_02990.
(27) (S)-3-Hydroxybutanoyl-CoA <=> Acetoacetyl-CoA. (S)-3-Hydroxybutanoyl-CoA + NAD+ <=> Acetoacetyl-CoA + NADH + H+ (R01975, EC 1.1.1.35). Catalysed by 3-hydroxyacyl-CoA dehydrogenase / enoyl-CoA hydratase / 3-hydroxybutyryl-CoA epimerase / enoyl-CoA isomerase: AA042_02990.
(28) Acetoacetyl-CoA <=> Acetyl-CoA. 2 Acetyl-CoA <=> CoA + Acetoacetyl-CoA (R00238, EC 2.3.1.16, 2.3.1.9). Catalysed by acetyl-CoA C-acetyltransferase: AA042_00475, AA042_00455, AA042_00280, AA042_19370, AA042_13365, AA042_14065; acetyl-CoA acyltransferase: fadA.

Further reactions:
Hexadecanoic acid <=> Palmitoyl-CoA. ATP + Hexadecanoic acid + CoA <=> AMP + Palmitoyl-CoA + Diphosphate (R01280, EC 6.2.1.3). Catalysed by long-chain-fatty-acid---CoA ligase: AA042_16340, AA042_16345.
(S)-3-Hydroxybutanoyl-CoA <=> (R)-3-Hydroxybutanoyl-CoA (R03276, EC 5.1.2.3). Catalysed by 3-hydroxyacyl-CoA dehydrogenase / enoyl-CoA hydratase / 3-hydroxybutyryl-CoA epimerase / enoyl-CoA isomerase: AA042_02990.
Glutaryl-CoA => Crotonoyl-CoA. Glutaryl-CoA + FAD <=> FADH2 + Crotonoyl-CoA + CO2 (R02487, EC 1.3.8.6). Catalysed by glutaryl-CoA dehydrogenase: AA042_10860.
cis,cis-3,6-Dodecadienoyl-CoA <=> trans,cis-Lauro-2,6-dienoyl-CoA (R04756, EC 5.3.3.8). Catalysed by 3-hydroxyacyl-CoA dehydrogenase / enoyl-CoA hydratase / 3-hydroxybutyryl-CoA epimerase / enoyl-CoA isomerase: AA042_02990.
Primary alcohol <=> Aldehyde. Primary alcohol + NAD+ <=> Aldehyde + NADH + H+ (R00623, EC 1.1.1.1). Catalysed by S-(hydroxymethyl)glutathione dehydrogenase / alcohol dehydrogenase: AA042_15910; alcohol dehydrogenase: AA042_16880.
Oxidized rubredoxin => Reduced rubredoxin. 2 Reduced rubredoxin + NAD+ + H+ <=> 2 Oxidized rubredoxin + NADH (R02000, EC 1.18.1.1). Catalysed by rubredoxin---NAD+ reductase: AA042_09715.

Modules complete in this genome:
beta-Oxidation, acyl-CoA synthesis (M00086)
beta-Oxidation (M00087)
